# Virion - Adenovirus - Dermochelys coriacea (leatherback sea turtle)
KEGG pathway dcc03267
Organism: Dermochelys coriacea (leatherback sea turtle) (Eukaryotes > Animals > Reptiles > Testudines)
Derived from the reference map by orthology, which does not show that the pathway is active here.
Class: Genetic Information Processing > Information processing in viruses

Genes
- CD80 (119850188): CD80 antigen [K05412]
- CXADR (119850067): coxsackievirus and adenovirus receptor [K06788]
